Glycosylphosphatidylinositol-anchor biosynthesis in Knoellia subterranea KCTC 19937

Class: Glycolipid biosynthesis. Proteins placed by automatic annotation (unreviewed entries).

Other members. Genes: N803_02955 (A0A0A0JQJ0)
